Organism: Homo sapiens

Predicted complexes listed under this subunit:
1. CAPG, [this subunit], DHRS9, CHIC2 [hu.MAP3]

Subunit: SLAMF1